L-serine biosynthesis in Acanthosepion pharaonis

Class: Amino-acid biosynthesis. Proteins placed by automatic annotation (unreviewed entries).

Sub-pathway: L-serine from 3-phospho-D-glycerate
Step 2 of 3: phosphoserine transaminase (EC 2.6.1.52). Genes: SPHA_43753 (A0A812D0K6)
  O-phospho-L-serine + 2-oxoglutarate = 3-phosphooxypyruvate + L-glutamate [RHEA:14329]
  4-(phosphooxy)-L-threonine + 2-oxoglutarate = (R)-3-hydroxy-2-oxo-4-phosphooxybutanoate + L-glutamate [RHEA:16573]
